Lipoprotein biosynthesis (signal peptide cleavage) in Urechidicola croceus

Class: Protein modification. Proteins placed by automatic annotation (unreviewed entries).

Other members. Genes: lspA (LPB138_09285, A0A1D8P8F3)
